Glycine, serine and threonine metabolism - Methylacidiphilum infernorum
KEGG pathway min00260
Organism: Methylacidiphilum infernorum (Prokaryotes > Bacteria > Verrucomicrobiota > Methylacidiphilum)
Projected from a reference pathway through KEGG orthologs, so not all of it need apply to this organism.
Class: Metabolism > Amino acid metabolism

Serine is derived from 3-phospho-D-glycerate, an intermediate of glycolysis, and glycine is derived from serine. Threonine is an essential amino acid, which animals cannot synthesize. In bacteria and plants, threonine is derived from aspartate.

Threonine biosynthesis, aspartate => homoserine => threonine (module M00018, complete in this genome)
1. L-Aspartate => 4-Phospho-L-aspartate. ATP + L-Aspartate <=> ADP + 4-Phospho-L-aspartate (R00480, EC 2.7.2.4). Catalysed by aspartate kinase: lysC (Minf_2090).
2. 4-Phospho-L-aspartate => L-Aspartate 4-semialdehyde. L-Aspartate 4-semialdehyde + Orthophosphate + NADP+ <=> 4-Phospho-L-aspartate + NADPH + H+ (R02291, EC 1.2.1.11). Catalysed by aspartate-semialdehyde dehydrogenase: asd (Minf_1460).
3. L-Aspartate 4-semialdehyde <=> L-Homoserine. L-Homoserine + NAD+ <=> L-Aspartate 4-semialdehyde + NADH + H+ (R01773, EC 1.1.1.3). Catalysed by homoserine dehydrogenase: thrA (Minf_0747). Alternatively: L-Homoserine + NADP+ <=> L-Aspartate 4-semialdehyde + NADPH + H+ (R01775, EC 1.1.1.3). Catalysed by homoserine dehydrogenase: thrA.
4. L-Homoserine => O-Phospho-L-homoserine. ATP + L-Homoserine <=> ADP + O-Phospho-L-homoserine (R01771, EC 2.7.1.39). Catalysed by homoserine kinase: thrB (Minf_2410).
5. O-Phospho-L-homoserine => L-Threonine. O-Phospho-L-homoserine + H2O <=> L-Threonine + Orthophosphate (R01466, EC 4.2.3.1). Catalysed by threonine synthase: thrC (Minf_0746), thrC (Minf_1248).

Glycine cleavage system (module M00621, complete in this genome)
1. Glycine + Lipoylprotein <=> [Protein]-S8-aminomethyldihydrolipoyllysine + CO2 (R03425, EC 1.4.4.2). Catalysed by glycine cleavage system P protein (glycine dehydrogenase): gcvP (Minf_2170).
2. [Protein]-S8-aminomethyldihydrolipoyllysine + Tetrahydrofolate <=> Dihydrolipoylprotein + 5,10-Methylenetetrahydrofolate + Ammonia (R04125, EC 2.1.2.10). Catalysed by glycine cleavage system T protein (aminomethyltransferase): gcvT (Minf_2167).
3. Dihydrolipoylprotein => Lipoylprotein. Dihydrolipoylprotein + NAD+ <=> Lipoylprotein + NADH + H+ (R03815, EC 1.8.1.4). Catalysed by dihydrolipoyl dehydrogenase: lpd (Minf_0069), lpd (Minf_1002), lpd (Minf_1201).
4. From the substrate of step 2: Glycine + Tetrahydrofolate => Ammonia + 5,10-Methylenetetrahydrofolate. Glycine + Tetrahydrofolate + NAD+ <=> 5,10-Methylenetetrahydrofolate + Ammonia + CO2 + NADH + H+ (R01221, EC 1.4.1.27). Catalysed by glycine cleavage system P protein (glycine dehydrogenase): gcvP; dihydrolipoyl dehydrogenase: lpd; glycine cleavage system T protein (aminomethyltransferase): gcvT; glycine cleavage system H protein: gcvH (Minf_2168).

Further reactions
Glycine <=> L-Serine. 5,10-Methylenetetrahydrofolate + Glycine + H2O <=> Tetrahydrofolate + L-Serine (R00945, EC 2.1.2.1). Catalysed by glycine hydroxymethyltransferase: glyA (Minf_1669).
3-Phospho-D-glycerate <=> 3-Phosphonooxypyruvate. 3-Phospho-D-glycerate + NAD+ <=> 3-Phosphonooxypyruvate + NADH + H+ (R01513, EC 1.1.1.95). Catalysed by D-3-phosphoglycerate dehydrogenase / 2-oxoglutarate reductase: serA (Minf_1255).
Glycine <=> Glyoxylate. Glycine + 2-Oxoglutarate <=> Glyoxylate + L-Glutamate (R00372, EC 2.6.1.44). Catalysed by alanine-glyoxylate transaminase / serine-glyoxylate transaminase / serine-pyruvate transaminase: Minf_1332.
L-Serine <=> Hydroxypyruvate. L-Serine + Pyruvate <=> Hydroxypyruvate + L-Alanine (R00585, EC 2.6.1.51). Catalysed by alanine-glyoxylate transaminase / serine-glyoxylate transaminase / serine-pyruvate transaminase: Minf_1332.
L-Serine <=> Glycine. L-Serine + Glyoxylate <=> Hydroxypyruvate + Glycine (R00588, EC 2.6.1.45). Catalysed by alanine-glyoxylate transaminase / serine-glyoxylate transaminase / serine-pyruvate transaminase: Minf_1332.
L-Serine => Phosphatidylserine. CDP-diacylglycerol + L-Serine <=> CMP + Phosphatidylserine (R01800, EC 2.7.8.8). Catalysed by CDP-diacylglycerol---serine O-phosphatidyltransferase: pssA (Minf_0016).
L-Serine => L-Tryptophan. L-Serine + Indoleglycerol phosphate <=> L-Tryptophan + D-Glyceraldehyde 3-phosphate + H2O (R02722, EC 4.2.1.20). Catalysed by tryptophan synthase alpha chain: trpA (Minf_2278); tryptophan synthase beta chain: trpB (Minf_2030).
2-Phospho-D-glycerate <=> 3-Phospho-D-glycerate (R01518, EC 5.4.2.11). Catalysed by 2,3-bisphosphoglycerate-dependent phosphoglycerate mutase: gpmA (Minf_0600).

Modules complete in this genome
Threonine biosynthesis, aspartate => homoserine => threonine (M00018)
Glycine cleavage system (M00621)
